A KEGG organism pathway
Organism: Parasalinivibrio latis (Prokaryotes > Bacteria > other Gammaproteobacteria > Parasalinivibrio)
Projected from a reference pathway through KEGG orthologs, so not all of it need apply to this organism.
Only part of this genome's gene assignments is listed here.

[Genes]
* gspC (NF212_16505): general secretion pathway protein C [K02452]
* gspD (NF212_16500): general secretion pathway protein D [K02453]
* gspE (NF212_16495): general secretion pathway protein E [K02454; EC 7.4.2.8]
* gspF (NF212_16490): general secretion pathway protein F [K02455]
* gspG (NF212_16485): general secretion pathway protein G [K02456]
* gspH (NF212_16480): general secretion pathway protein H [K02457]
* gspI (NF212_16475): general secretion pathway protein I [K02458]
* gspJ (NF212_16470): general secretion pathway protein J [K02459]
* gspK (NF212_16465): general secretion pathway protein K [K02460]
* gspL (NF212_16460): general secretion pathway protein L [K02461]
* secA (NF212_02090): preprotein translocase subunit SecA [K03070; EC 7.4.2.8]
* secB (NF212_15705): preprotein translocase subunit SecB [K03071]
* secE (NF212_16305): preprotein translocase subunit SecE [K03073]
* secF (NF212_04085): preprotein translocase subunit SecF [K03074]
* secF (NF212_13920): preprotein translocase subunit SecF [K03074]
* secG (NF212_14210): preprotein translocase subunit SecG [K03075]
* secY (NF212_01385): preprotein translocase subunit SecY [K03076]
* ffh (NF212_03385): signal recognition particle subunit SRP54 [K03106; EC 3.6.5.4]
* ftsY (NF212_00355): fused signal recognition particle receptor [K03110]
* tatA (NF212_16785): sec-independent protein translocase protein TatA [K03116]
* tatC (NF212_06780): sec-independent protein translocase protein TatC [K03118]
* tatC (NF212_16775): sec-independent protein translocase protein TatC [K03118]
* yajC (NF212_04075): preprotein translocase subunit YajC [K03210]
* yidC (NF212_17180): YidC/Oxa1 family membrane protein insertase [K03217]
* tolC (NF212_14850): (GenBank) outer membrane channel protein TolC [K12340]
* NF212_24780: TolC family protein [K12340]

The pathway described above: Bacterial secretion system - Parasalinivibrio latis
KEGG pathway plas03070
Class: Environmental Information Processing > Membrane transport
